Clusters of the STRING functional association network
Organism: Herminiimonas arsenicoxydans

Mixed, incl. Protein secretion by the type II secretion system, and Peptidase U32: HEAR0193 (Hypothetical protein); HEAR1668 (Conserved hypothetical protein); HEAR1675 (Conserved hypothetical protein); HEAR1676 (Conserved hypothetical protein, putative lipid carrier protein); HEAR1677 (Hemolysin III family protein); HEAR1678 (Putative Peptidase U32); HEAR1679 (Putative Peptidase U32); HEAR1681 (Conserved hypothetical protein); HEAR1682 (Conserved hypothetical protein); HEAR1683 (Putative permease); HEAR1937 (Conserved hypothetical protein); HEAR1938 (Putative general secretion pathway protein, putative MSHA biogenesis p); HEAR1939 (Putative general secretion pathway protein D); HEAR1940 (Conserved hypothetical protein); HEAR1941 (Conserved hypothetical protein); HEAR1942 (Putative Mannose-sensitive agglutinin (MSHA) biogenesis protein MshI (); HEAR1943 (Conserved hypothetical protein); HEAR1945 (Putative mannose-sensitive agglutinin (MSHA) biogenesis protein MshQ (); HEAR1946 (Conserved hypothetical protein); HEAR1947 (Putative MSHA biogenesis protein MshO); HEAR1948 (Putative mannose-sensitive agglutinin (MSHA) biogenesis protein MshD (); HEAR1949 (Putative MSHA pilin protein MshC); HEAR1950 (Putative mannose-sensitive hemagglutinin a MshA-like)
Protein secretion by the type II secretion system, and Pilus assembly: HEAR1937 (Conserved hypothetical protein); HEAR1938 (Putative general secretion pathway protein, putative MSHA biogenesis p); HEAR1939 (Putative general secretion pathway protein D); HEAR1941 (Conserved hypothetical protein); HEAR1942 (Putative Mannose-sensitive agglutinin (MSHA) biogenesis protein MshI (); HEAR1943 (Conserved hypothetical protein); HEAR1945 (Putative mannose-sensitive agglutinin (MSHA) biogenesis protein MshQ (); HEAR1946 (Conserved hypothetical protein); HEAR1947 (Putative MSHA biogenesis protein MshO); HEAR1948 (Putative mannose-sensitive agglutinin (MSHA) biogenesis protein MshD (); HEAR1949 (Putative MSHA pilin protein MshC); HEAR1950 (Putative mannose-sensitive hemagglutinin a MshA-like)
Mixed, incl. GspD/PilQ family, and Fimbrial assembly protein (PilN): HEAR1937 (Conserved hypothetical protein); HEAR1939 (Putative general secretion pathway protein D); HEAR1941 (Conserved hypothetical protein); HEAR1942 (Putative Mannose-sensitive agglutinin (MSHA) biogenesis protein MshI (); HEAR1943 (Conserved hypothetical protein)
Protein secretion by the type II secretion system: HEAR1946 (Conserved hypothetical protein); HEAR1947 (Putative MSHA biogenesis protein MshO); HEAR1948 (Putative mannose-sensitive agglutinin (MSHA) biogenesis protein MshD (); HEAR1949 (Putative MSHA pilin protein MshC); HEAR1950 (Putative mannose-sensitive hemagglutinin a MshA-like)
Peptidase U32, and SCP-2 sterol transfer family: HEAR1675 (Conserved hypothetical protein); HEAR1676 (Conserved hypothetical protein, putative lipid carrier protein); HEAR1677 (Hemolysin III family protein); HEAR1678 (Putative Peptidase U32); HEAR1679 (Putative Peptidase U32)
Mostly uncharacterized, incl. Vacuole, and Acid phosphatase homologues: HEAR0295 (Hypothetical protein); HEAR0296 (Putative circadian clock protein KaiC); HEAR0422 (Putative DNase I-like); HEAR0897 (Hypothetical protein); HEAR1240 (Conserved hypothetical protein); HEAR1252 (Conserved hypothetical protein); HEAR1514 (Putative universal stress protein UspA); HEAR1700 (Conserved hypothetical protein, putative SAM-dependent methyltransfera); HEAR2096 (Conserved hypothetical protein); HEAR2097 (Conserved hypothetical protein); HEAR2098 (Putative phosphatase); qseB (Transcriptional regulatory protein QseB); HEAR2101 (Putative sensor protein QseC); HEAR2103 (Conserved hypothetical protein, putative sugar transferase); HEAR2242 (Putative uracil DNA glycosylase); HEAR2692 (Conserved hypothetical protein)
Mixed, incl. Peptidyl-arginine modification, and Uracil DNA N-glycosylase activity: HEAR0422 (Putative DNase I-like); HEAR0897 (Hypothetical protein); HEAR1240 (Conserved hypothetical protein); HEAR1700 (Conserved hypothetical protein, putative SAM-dependent methyltransfera); HEAR2242 (Putative uracil DNA glycosylase); HEAR2692 (Conserved hypothetical protein)
Mixed, incl. Acid phosphatase homologues, and Mannosylation: HEAR2096 (Conserved hypothetical protein); HEAR2097 (Conserved hypothetical protein); HEAR2098 (Putative phosphatase); qseB (Transcriptional regulatory protein QseB); HEAR2101 (Putative sensor protein QseC); HEAR2103 (Conserved hypothetical protein, putative sugar transferase)
Mixed, incl. Oligoribonuclease, and HDIG domain: HEAR0583 (Conserved hypothetical protein); HEAR0584 (Conserved hypothetical protein); sbcB (Exodeoxyribonuclease I (Exonuclease I) (DNA deoxyribophosphodiesterase); HEAR0587 (Putative signal transduction protein); HEAR0588 (Conserved hypothetical protein)
Mixed, incl. Molecular adaptor activity, and PAS fold-4: HEAR0443 (Conserved hypothetical protein); HEAR0445 (Hypothetical protein); HEAR3083 (Conserved hypothetical protein); HEAR3085 (Conserved hypothetical protein); HEAR3087 (Conserved hypothetical protein, putative outer membrane protein)
Mixed, incl. Regulation of nitrogen utilization, and Ammonium Transporter Family: HEAR0140 (Conserved hypothetical protein); HEAR0141 (Conserved hypothetical protein); HEAR0142 (Conserved hypothetical protein); glnK (Nitrogen regulatory protein P-II 2); amtB (Ammonia channel precursor (Ammonia transporter)); HEAR0524 (Putative Nitrogen regulatory protein P-II, glnB-like); HEAR0858 (Hypothetical protein); glnE (Bifunctional glutamine synthetase adenylyltransferase/adenylyl-removin); HEAR0860 (Conserved hypothetical protein); HEAR0861 (Putative nitrilase); tldD (Protein tldD homolog); aroG (Phospho-2-dehydro-3-deoxyheptonate aldolase); HEAR0947 (Hypothetical protein); glnA (Glutamine synthetase (Glutamate--ammonia ligase)); glnL (Nitrogen regulation protein NR(II)); glnG (Nitrogen regulation protein NR(I)); pmbA (Protein pmbA (Protein tldE)); glnB (Nitrogen regulatory protein P-II); glnD ([Protein-PII] uridylyltransferase (PII uridylyl-transferase) (Uridylyl); HEAR1599 (Putative Nitrogen regulatory protein P-II, glnB-like); HEAR2441 (Putative ammonium transporter)
Mixed, incl. Regulation of nitrogen utilization, and Ammonium Transporter Family: HEAR0140 (Conserved hypothetical protein); HEAR0141 (Conserved hypothetical protein); HEAR0142 (Conserved hypothetical protein); glnK (Nitrogen regulatory protein P-II 2); amtB (Ammonia channel precursor (Ammonia transporter)); HEAR0524 (Putative Nitrogen regulatory protein P-II, glnB-like); glnE (Bifunctional glutamine synthetase adenylyltransferase/adenylyl-removin); glnA (Glutamine synthetase (Glutamate--ammonia ligase)); glnL (Nitrogen regulation protein NR(II)); glnG (Nitrogen regulation protein NR(I)); glnB (Nitrogen regulatory protein P-II); glnD ([Protein-PII] uridylyltransferase (PII uridylyl-transferase) (Uridylyl); HEAR1599 (Putative Nitrogen regulatory protein P-II, glnB-like); HEAR2441 (Putative ammonium transporter)
Regulation of nitrogen utilization: HEAR0524 (Putative Nitrogen regulatory protein P-II, glnB-like); glnB (Nitrogen regulatory protein P-II); glnD ([Protein-PII] uridylyltransferase (PII uridylyl-transferase) (Uridylyl); HEAR1599 (Putative Nitrogen regulatory protein P-II, glnB-like); HEAR2441 (Putative ammonium transporter)
Mixed, incl. Ammonium Transporter Family, and Conserved hypothetical protein CHP02001: HEAR0140 (Conserved hypothetical protein); HEAR0141 (Conserved hypothetical protein); HEAR0142 (Conserved hypothetical protein); glnK (Nitrogen regulatory protein P-II 2); amtB (Ammonia channel precursor (Ammonia transporter))
glutaminyl-tRNA synthase (glutamine-hydrolyzing) activity, and Ribosomal protein L25/Gln-tRNA synthetase, N-terminal: gatB (Aspartyl/glutamyl-tRNA(Asn/Gln) amidotransferase subunit B (Asp/Glu-AD); gatA (Glutamyl-tRNA(Gln) amidotransferase subunit A (Glu-ADT subunit A)); gatC (Putative Glutamyl-tRNA(Gln) amidotransferase subunit C (Glu-ADT subuni); glnS (Glutamine tRNA synthetase (Glutamine--tRNA ligase) (GlnRS)); HEAR2676 (Putative amidase)
PmbA/TldA metallopeptidase domain 1, and AsmA-like, C-terminal: HEAR0860 (Conserved hypothetical protein); HEAR0861 (Putative nitrilase); tldD (Protein tldD homolog); aroG (Phospho-2-dehydro-3-deoxyheptonate aldolase); pmbA (Protein pmbA (Protein tldE))
Mixed, incl. Potassium ion transmembrane transporter activity, and Mechanosensitive ion channel: kdpE (KDP operon transcriptional regulatory protein KdpE); kdpD (Sensor protein KdpD); kdpC (Potassium-transporting ATPase KdpC subunit); kdpB (Potassium-transporting ATPase ATP-binding subunit); kdpA (Potassium-transporting ATPase potassium-binding subunit); mscL (Large-conductance mechanosensitive channel); HEAR3359 (Putative MscS mechanosensitive ion channel); HEAR3369 (Conserved hypothetical protein); HEAR3370 (Conserved hypothetical protein); HEAR3371 (Conserved hypothetical protein, putative SlyX domain); rep (ATP-dependent DNA helicase Rep); HEAR3373 (Putative potassium uptake protein (TrkH)); HEAR3374 (Putative K+ transport system (TrkA))
Mixed, incl. Potassium ion transmembrane transporter activity, and Mechanosensitive ion channel: mscL (Large-conductance mechanosensitive channel); HEAR3359 (Putative MscS mechanosensitive ion channel); HEAR3369 (Conserved hypothetical protein); HEAR3370 (Conserved hypothetical protein); HEAR3371 (Conserved hypothetical protein, putative SlyX domain); rep (ATP-dependent DNA helicase Rep); HEAR3373 (Putative potassium uptake protein (TrkH)); HEAR3374 (Putative K+ transport system (TrkA))
P-type ion transporter activity, and GAF domain: kdpE (KDP operon transcriptional regulatory protein KdpE); kdpD (Sensor protein KdpD); kdpC (Potassium-transporting ATPase KdpC subunit); kdpB (Potassium-transporting ATPase ATP-binding subunit); kdpA (Potassium-transporting ATPase potassium-binding subunit)
Mixed, incl. Asparaginase activity, and Fumarase C C-terminus: HEAR0024 (Conserved hypothetical protein); HEAR0025 (Hypothetical protein); HEAR0027 (Hypothetical protein); aspA (Aspartate ammonia-lyase (Aspartase)); HEAR1103 (Putative L-asparaginase); maiA (Maleate cis-trans isomerase); HEAR3459 (Hypothetical protein); HEAR3460 (Conserved hypothetical protein); HEAR3461 (Hypothetical protein); HEAR3462 (Putative Asparaginase/glutaminase); HEAR3463 (Hypothetical protein); HEAR3464 (Hypothetical protein)
Mixed, incl. CheW-like domain: HEAR3459 (Hypothetical protein); HEAR3460 (Conserved hypothetical protein); HEAR3461 (Hypothetical protein); HEAR3463 (Hypothetical protein); HEAR3464 (Hypothetical protein)
Mixed, incl. Oxidoreduction-driven active transmembrane transporter activity, and Quinone binding: aoxD (Cytochrome c-552 precursor (Cytochrome c552)); aoxC (Putative nitroreductase); aoxB (Arsenite oxidase large subunit (AOI)); aoxA (Arsenite oxidase small subunit precursor, Rieske type subunit, twin ar); aoxS (Signal transduction protein involved in AoxAB regulation (AoxS)); aoxR (AoxR regulatory protein); nirM (Cytochrome c-551 precursor (Cytochrome c551) (Cytochrome C8)); HEAR0823 (Cytochrome c2); HEAR1115 (Putative Cytochrome c oxidase, subunit II (Cytochrome bb3 subunit 2) C); coxN (Cytochrome c oxidase subunit 1); HEAR1117 (Putative cytochrome c oxidase subunit III CoxO); coxP (Cytochrome-c oxidase); HEAR1119 (Conserved hypothetical protein); HEAR1482 (Function of homologous gene experimentally demonstrated in an other or); nuoN (NADH-ubiquinone oxidoreductase, chain N); nuoM (NADH-quinone oxidoreductase subunit M); nuoL (NADH-quinone oxidoreductase subunit L (NADH dehydrogenase I subunit L)); nuoK (NADH-quinone oxidoreductase subunit K (NADH dehydrogenase I subunit K)); nuoJ (NADH-quinone oxidoreductase subunit J (NADH dehydrogenase I subunit J)); nuoI (NADH-quinone oxidoreductase subunit I (NADH dehydrogenase I subunit I)); nuoH (NADH-quinone oxidoreductase subunit H (NADH dehydrogenase I subunit H)); nuoG (NADH-quinone oxidoreductase subunit G (NADH dehydrogenase I subunit G)); nuoF (NADH-quinone oxidoreductase subunit F (NADH dehydrogenase I subunit F)); nuoE (NADH-quinone oxidoreductase subunit E (NADH dehydrogenase I subunit E)); nuoD (NADH-ubiquinone oxidoreductase D subunit (NADH dehydrogenase subunit D); nuoC (NADH-quinone oxidoreductase chain C (NADH dehydrogenase I, chain C) (N); nuoB (NADH-quinone oxidoreductase subunit B (NADH dehydrogenase I subunit B)); nuoA (NADH-quinone oxidoreductase chain A (NADH dehydrogenase I, chain A) (N); acpP (Acyl carrier protein (ACP)); fdxA3 (Ferredoxin 1); HEAR2640 (Deoxynucleoside kinase); HEAR2696 (Putative two-component response regulator); HEAR2697 (Putative two-component sensor histidine kinase); HEAR2698 (Conserved hypothetical protein, putative cytochrome c biogenesis); cyoD (Cytochrome o ubiquinol oxidase protein CyoD (Ubiquinol oxidase chain D); cyoC (Cytochrome o ubiquinol oxidase subunit 3 (Cytochrome o ubiquinol oxida); cyoB (Cytochrome o ubiquinol oxidase subunit I); cyoA (Ubiquinol oxidase subunit 2); HEAR2703 (Putative membrane transport protein, MFS family); fdx2 (Ferredoxin); HEAR2902 (Putative peptidase M16); HEAR2903 (Putative peptidase M16); HEAR2915 (Cytochrome c oxidase polypeptide III); ctaD (Cytochrome c oxidase subunit 1 (Cytochrome c oxidase polypeptide I) (C); ctaC (Cytochrome c oxidase, subunit II (Cytochrome aa3 subunit 2)); petC (Cytochrome c1 precursor); petB (Cytochrome b); petA (Ubiquinol-cytochrome c reductase iron-sulfur subunit (Rieske iron-sulf)
Oxidoreduction-driven active transmembrane transporter activity, and Quinone binding: HEAR1115 (Putative Cytochrome c oxidase, subunit II (Cytochrome bb3 subunit 2) C); coxN (Cytochrome c oxidase subunit 1); HEAR1117 (Putative cytochrome c oxidase subunit III CoxO); coxP (Cytochrome-c oxidase); HEAR1119 (Conserved hypothetical protein); nuoN (NADH-ubiquinone oxidoreductase, chain N); nuoM (NADH-quinone oxidoreductase subunit M); nuoL (NADH-quinone oxidoreductase subunit L (NADH dehydrogenase I subunit L)); nuoK (NADH-quinone oxidoreductase subunit K (NADH dehydrogenase I subunit K)); nuoJ (NADH-quinone oxidoreductase subunit J (NADH dehydrogenase I subunit J)); nuoI (NADH-quinone oxidoreductase subunit I (NADH dehydrogenase I subunit I)); nuoH (NADH-quinone oxidoreductase subunit H (NADH dehydrogenase I subunit H)); nuoG (NADH-quinone oxidoreductase subunit G (NADH dehydrogenase I subunit G)); nuoF (NADH-quinone oxidoreductase subunit F (NADH dehydrogenase I subunit F)); nuoE (NADH-quinone oxidoreductase subunit E (NADH dehydrogenase I subunit E)); nuoD (NADH-ubiquinone oxidoreductase D subunit (NADH dehydrogenase subunit D); nuoC (NADH-quinone oxidoreductase chain C (NADH dehydrogenase I, chain C) (N); nuoB (NADH-quinone oxidoreductase subunit B (NADH dehydrogenase I subunit B)); nuoA (NADH-quinone oxidoreductase chain A (NADH dehydrogenase I, chain A) (N); acpP (Acyl carrier protein (ACP)); fdxA3 (Ferredoxin 1); HEAR2640 (Deoxynucleoside kinase); HEAR2696 (Putative two-component response regulator); HEAR2697 (Putative two-component sensor histidine kinase); HEAR2698 (Conserved hypothetical protein, putative cytochrome c biogenesis); cyoD (Cytochrome o ubiquinol oxidase protein CyoD (Ubiquinol oxidase chain D); cyoC (Cytochrome o ubiquinol oxidase subunit 3 (Cytochrome o ubiquinol oxida); cyoB (Cytochrome o ubiquinol oxidase subunit I); cyoA (Ubiquinol oxidase subunit 2); HEAR2703 (Putative membrane transport protein, MFS family); fdx2 (Ferredoxin); HEAR2902 (Putative peptidase M16); HEAR2903 (Putative peptidase M16); HEAR2915 (Cytochrome c oxidase polypeptide III); ctaD (Cytochrome c oxidase subunit 1 (Cytochrome c oxidase polypeptide I) (C); ctaC (Cytochrome c oxidase, subunit II (Cytochrome aa3 subunit 2)); petC (Cytochrome c1 precursor); petB (Cytochrome b); petA (Ubiquinol-cytochrome c reductase iron-sulfur subunit (Rieske iron-sulf)
Oxidoreduction-driven active transmembrane transporter activity, and Quinone binding: HEAR1115 (Putative Cytochrome c oxidase, subunit II (Cytochrome bb3 subunit 2) C); coxN (Cytochrome c oxidase subunit 1); HEAR1117 (Putative cytochrome c oxidase subunit III CoxO); coxP (Cytochrome-c oxidase); HEAR1119 (Conserved hypothetical protein); nuoN (NADH-ubiquinone oxidoreductase, chain N); nuoM (NADH-quinone oxidoreductase subunit M); nuoL (NADH-quinone oxidoreductase subunit L (NADH dehydrogenase I subunit L)); nuoK (NADH-quinone oxidoreductase subunit K (NADH dehydrogenase I subunit K)); nuoJ (NADH-quinone oxidoreductase subunit J (NADH dehydrogenase I subunit J)); nuoI (NADH-quinone oxidoreductase subunit I (NADH dehydrogenase I subunit I)); nuoH (NADH-quinone oxidoreductase subunit H (NADH dehydrogenase I subunit H)); nuoG (NADH-quinone oxidoreductase subunit G (NADH dehydrogenase I subunit G)); nuoF (NADH-quinone oxidoreductase subunit F (NADH dehydrogenase I subunit F)); nuoE (NADH-quinone oxidoreductase subunit E (NADH dehydrogenase I subunit E)); nuoD (NADH-ubiquinone oxidoreductase D subunit (NADH dehydrogenase subunit D); nuoC (NADH-quinone oxidoreductase chain C (NADH dehydrogenase I, chain C) (N); nuoB (NADH-quinone oxidoreductase subunit B (NADH dehydrogenase I subunit B)); nuoA (NADH-quinone oxidoreductase chain A (NADH dehydrogenase I, chain A) (N); acpP (Acyl carrier protein (ACP)); fdxA3 (Ferredoxin 1); HEAR2640 (Deoxynucleoside kinase); fdx2 (Ferredoxin); HEAR2902 (Putative peptidase M16); HEAR2903 (Putative peptidase M16); HEAR2915 (Cytochrome c oxidase polypeptide III); ctaD (Cytochrome c oxidase subunit 1 (Cytochrome c oxidase polypeptide I) (C); ctaC (Cytochrome c oxidase, subunit II (Cytochrome aa3 subunit 2)); petC (Cytochrome c1 precursor); petB (Cytochrome b); petA (Ubiquinol-cytochrome c reductase iron-sulfur subunit (Rieske iron-sulf)
NADH dehydrogenase activity, and Phosphopantetheine: nuoN (NADH-ubiquinone oxidoreductase, chain N); nuoM (NADH-quinone oxidoreductase subunit M); nuoL (NADH-quinone oxidoreductase subunit L (NADH dehydrogenase I subunit L)); nuoK (NADH-quinone oxidoreductase subunit K (NADH dehydrogenase I subunit K)); nuoJ (NADH-quinone oxidoreductase subunit J (NADH dehydrogenase I subunit J)); nuoI (NADH-quinone oxidoreductase subunit I (NADH dehydrogenase I subunit I)); nuoH (NADH-quinone oxidoreductase subunit H (NADH dehydrogenase I subunit H)); nuoG (NADH-quinone oxidoreductase subunit G (NADH dehydrogenase I subunit G)); nuoF (NADH-quinone oxidoreductase subunit F (NADH dehydrogenase I subunit F)); nuoE (NADH-quinone oxidoreductase subunit E (NADH dehydrogenase I subunit E)); nuoD (NADH-ubiquinone oxidoreductase D subunit (NADH dehydrogenase subunit D); nuoC (NADH-quinone oxidoreductase chain C (NADH dehydrogenase I, chain C) (N); nuoB (NADH-quinone oxidoreductase subunit B (NADH dehydrogenase I subunit B)); nuoA (NADH-quinone oxidoreductase chain A (NADH dehydrogenase I, chain A) (N); acpP (Acyl carrier protein (ACP)); fdxA3 (Ferredoxin 1); HEAR2640 (Deoxynucleoside kinase); fdx2 (Ferredoxin)
Quinone, and Plasma membrane respiratory chain complex I: nuoN (NADH-ubiquinone oxidoreductase, chain N); nuoM (NADH-quinone oxidoreductase subunit M); nuoL (NADH-quinone oxidoreductase subunit L (NADH dehydrogenase I subunit L)); nuoK (NADH-quinone oxidoreductase subunit K (NADH dehydrogenase I subunit K)); nuoJ (NADH-quinone oxidoreductase subunit J (NADH dehydrogenase I subunit J)); nuoI (NADH-quinone oxidoreductase subunit I (NADH dehydrogenase I subunit I)); nuoH (NADH-quinone oxidoreductase subunit H (NADH dehydrogenase I subunit H)); nuoG (NADH-quinone oxidoreductase subunit G (NADH dehydrogenase I subunit G)); nuoE (NADH-quinone oxidoreductase subunit E (NADH dehydrogenase I subunit E)); nuoD (NADH-ubiquinone oxidoreductase D subunit (NADH dehydrogenase subunit D); nuoC (NADH-quinone oxidoreductase chain C (NADH dehydrogenase I, chain C) (N); nuoB (NADH-quinone oxidoreductase subunit B (NADH dehydrogenase I subunit B)); nuoA (NADH-quinone oxidoreductase chain A (NADH dehydrogenase I, chain A) (N)
NADH dehydrogenase activity: nuoN (NADH-ubiquinone oxidoreductase, chain N); nuoM (NADH-quinone oxidoreductase subunit M); nuoL (NADH-quinone oxidoreductase subunit L (NADH dehydrogenase I subunit L)); nuoK (NADH-quinone oxidoreductase subunit K (NADH dehydrogenase I subunit K)); nuoJ (NADH-quinone oxidoreductase subunit J (NADH dehydrogenase I subunit J)); nuoI (NADH-quinone oxidoreductase subunit I (NADH dehydrogenase I subunit I)); nuoC (NADH-quinone oxidoreductase chain C (NADH dehydrogenase I, chain C) (N); nuoA (NADH-quinone oxidoreductase chain A (NADH dehydrogenase I, chain A) (N)
Quinone: nuoH (NADH-quinone oxidoreductase subunit H (NADH dehydrogenase I subunit H)); nuoG (NADH-quinone oxidoreductase subunit G (NADH dehydrogenase I subunit G)); nuoE (NADH-quinone oxidoreductase subunit E (NADH dehydrogenase I subunit E)); nuoD (NADH-ubiquinone oxidoreductase D subunit (NADH dehydrogenase subunit D); nuoB (NADH-quinone oxidoreductase subunit B (NADH dehydrogenase I subunit B))
Mixed, incl. PDZ domain 6, and De novo CTP biosynthetic process: pyrH (Uridylate kinase (UK) (Uridine monophosphate kinase) (UMP kinase)); frr (Ribosome recycling factor (Ribosome-releasing factor) (RRF)); uppS (Isoprenyl transferase); HEAR1340 (Phosphatidate cytidylyltransferase); HEAR1342 (Putative Peptidase M50)
Cytochrome-c oxidase activity, and Peptidase M16, C-terminal: HEAR1115 (Putative Cytochrome c oxidase, subunit II (Cytochrome bb3 subunit 2) C); coxN (Cytochrome c oxidase subunit 1); HEAR1117 (Putative cytochrome c oxidase subunit III CoxO); coxP (Cytochrome-c oxidase); HEAR1119 (Conserved hypothetical protein); HEAR2902 (Putative peptidase M16); HEAR2903 (Putative peptidase M16); HEAR2915 (Cytochrome c oxidase polypeptide III); ctaD (Cytochrome c oxidase subunit 1 (Cytochrome c oxidase polypeptide I) (C); ctaC (Cytochrome c oxidase, subunit II (Cytochrome aa3 subunit 2)); petC (Cytochrome c1 precursor); petB (Cytochrome b); petA (Ubiquinol-cytochrome c reductase iron-sulfur subunit (Rieske iron-sulf)
Peptidase M16, C-terminal, and Ubiquinol-cytochrome-c reductase activity: HEAR2902 (Putative peptidase M16); HEAR2903 (Putative peptidase M16); petC (Cytochrome c1 precursor); petB (Cytochrome b); petA (Ubiquinol-cytochrome c reductase iron-sulfur subunit (Rieske iron-sulf)
Cytochrome c oxidase subunit III, and Copper centre Cu(A): HEAR1115 (Putative Cytochrome c oxidase, subunit II (Cytochrome bb3 subunit 2) C); coxN (Cytochrome c oxidase subunit 1); HEAR1117 (Putative cytochrome c oxidase subunit III CoxO); coxP (Cytochrome-c oxidase); HEAR1119 (Conserved hypothetical protein)
Cytochrome bo3 ubiquinol oxidase activity, and SURF1 family: HEAR2698 (Conserved hypothetical protein, putative cytochrome c biogenesis); cyoD (Cytochrome o ubiquinol oxidase protein CyoD (Ubiquinol oxidase chain D); cyoC (Cytochrome o ubiquinol oxidase subunit 3 (Cytochrome o ubiquinol oxida); cyoB (Cytochrome o ubiquinol oxidase subunit I); cyoA (Ubiquinol oxidase subunit 2)
Arsenate reductase (azurin) activity, and Nitroreductase family: aoxC (Putative nitroreductase); aoxB (Arsenite oxidase large subunit (AOI)); aoxA (Arsenite oxidase small subunit precursor, Rieske type subunit, twin ar); aoxS (Signal transduction protein involved in AoxAB regulation (AoxS)); aoxR (AoxR regulatory protein)
Mixed, incl. Cytochrome c-like domain, and SURF1 family: HEAR0795 (Putative cytochrome c); HEAR0796 (Putative cytochrome c); HEAR2909 (Putative electron transport protein SCO1/SenC); ctaB (Putative protoheme IX farnesyltransferase); HEAR2911 (Putative cytochrome oxidase assembly); HEAR2912 (Conserved hypothetical protein); HEAR2913 (Conserved hypothetical protein); HEAR2914 (Conserved hypothetical protein); HEAR2916 (Cytochrome c oxidase assembly protein CtaG); HEAR3134 (Cytochrome c4); HEAR3348 (Putative cytochrome c)
Mixed, incl. SURF1 family, and UbiA prenyltransferase conserved site: ctaB (Putative protoheme IX farnesyltransferase); HEAR2911 (Putative cytochrome oxidase assembly); HEAR2912 (Conserved hypothetical protein); HEAR2913 (Conserved hypothetical protein); HEAR2916 (Cytochrome c oxidase assembly protein CtaG)
